# itgal
Organism: Xenopus tropicalis

Ligands in cell-cell communication lists:
- edil3: listed by ConnectomeDB2025; inferred from the human pair; PMID 19008446
- icam5: listed by ConnectomeDB2025; inferred from the human pair; PMID 11353828, 15728350, 15023143, 15355350, 10741396, 8995416
- tstd1: listed by ConnectomeDB2025; inferred from the human pair; PMID 11812992, 15528364